# beta-Lactam resistance - Blattabacterium sp. BPLAN (Periplaneta americana)
KEGG pathway bpi01501
Organism: Blattabacterium sp. BPLAN (Periplaneta americana) (Prokaryotes > Bacteria > Bacteroidota > Blattabacterium)
Genes are placed on KEGG's reference pathway by orthology. The organism may not use every step.
Class: Human Diseases > Drug resistance: antimicrobial

The beta-lactam antibiotics are the most widely used group of antibiotics, which exert their effect by interfering with the structural crosslinking of peptidoglycans in bacterial cell walls. Over the past decades, a rapid increase in the number of beta-lactam-resistant clinical isolates is observed. Bacterial resistance to beta-lactam antibiotics can be achieved by any of the following strategies: producing inactivating enzymes called beta-lactamases, altering the beta-lactam targets of penicillin-binding proteins (PBPs), reducing transport of beta-lactams into the periplasmic space via changes in porins, and using the mechanisms for exclusion of beta-lactams by way of efflux pumps. Resistance may result from intrinsic properties of organisms, through gene mutations, and through plasmid- and transposon-specified genes.

## Interactions and regulation (reference wiring, genes placed by orthology)
- beta-Lactam antibiotics inhibits mrcA, mrdA and ftsI.

## Genes
- mrcA (BPLAN_356): bifunctional transglycosylase/transpeptidase penicillin-binding protein [K05366; EC 2.4.99.28, 3.4.16.4]
- mrdA (BPLAN_020): putative penicillin-binding protein 2 [K05515; EC 3.4.16.4]
- ftsI (BPLAN_251): FtsI-like transpeptidase/penicillin-binding protein [K03587; EC 3.4.16.4]
